Methionine Metabolism in Parageobacillus toebii NBRC 107807
Subsystem of EMBL GEMs Parageobacillus toebii NBRC 107807, a genome-scale metabolic model of Parageobacillus toebii NBRC 107807. It holds 20 reactions and 11 genes.
The model file names no subsystems; reactions are grouped by the subsystem or pathway that their identifiers have in BiGG, VMH, KEGG or MetaCyc, so a group may be only a fragment of its pathway.

1. 1 2 dihydroxy 3 keto 5 methylthiopentene dioxygenase  2 keto 4 methylthiobutyrate (DKMD2K)
   O2 + 1 2 dihydroxy 3 keto 5 methylthiopentene → Formate + 2-keto-4-methylthiobutyrate  (cytosol)
   Genes: JTI59_RS15240

2. Homoserine O trans acetylase (HSERTA), EC 2.3.1.31
   Acetyl-CoA + L-Homoserine ⇌ CoA + O Acetyl L homoserine  (cytosol)
   Genes: metA or WP_062755798.1

3. O acetylhomoserine  thiol  lyase (AHSERL2), EC 2.5.1.49
   Hydrogen sulfide + O Acetyl L homoserine → Acetate + H+ + L-Homocysteine  (cytosol)
   Genes: JTI59_RS01470 or WP_062755798.1

4. Methionine synthase (METS), EC 2.1.1.13
   5-Methyltetrahydrofolate + L-Homocysteine → H+ + L-Methionine + 5,6,7,8-Tetrahydrofolate  (cytosol)
   Genes: WP_062753824.1

5. Methionine adenosyltransferase (METAT), EC 2.5.1.6
   ATP + H2O + L-Methionine → S-Adenosyl-L-methionine + Phosphate + Diphosphate  (cytosol)
   Genes: metK

6. Cytosine 5 methyltransferase (CYTOM), EC 2.1.1.37
   S-Adenosyl-L-methionine + Cytosine ⇌ S-Adenosyl-L-homocysteine + H+ + 5-Methylcytosine  (cytosol)

7. S-adenosylhomocysteine nucleosidase (AHCYSNS), EC 3.2.2.9
   S-Adenosyl-L-homocysteine + H2O → Adenine + S-Ribosyl-L-homocysteine  (cytosol)
   Genes: mtnN

8. S-ribosylhomocysteine cleavage enzyme (RHCCE), EC 4.4.1.21
   S-Ribosyl-L-homocysteine → 4,5-dihydroxy-2,3-pentanedione + L-Homocysteine  (cytosol)
   Genes: JTI59_RS05555

9. 4,5-dihydroxy-2,3-pentanedione cyclization (spontaneous) (DHPTDCs2)
   4,5-dihydroxy-2,3-pentanedione → (2R,4S)-2-methyl-2,4-dihydroxydihydrofuran-3-one  (cytosol)
   Genes: none (spontaneous)

10. (2R,4S)-2-methyl-2,3,3,4-tetrahydroxytetrahydrofuran synthesis (spontaneous) (MTHTHFSs)
   H2O + (2R,4S)-2-methyl-2,4-dihydroxydihydrofuran-3-one → (2R,4S)-2-methyl-2,3,3,4-tetrahydroxytetrahydrofuran  (cytosol)
   Genes: none (spontaneous)

11. METS (METS_1), EC 2.1.1.13
   5-Methyltetrahydrofolate + L-Homocysteine → L-Methionine + 5,6,7,8-Tetrahydrofolate  (cytosol)
   Genes: WP_062753824.1

12. Methionine g lyase (METGL), EC 4.4.1.11
   H2O + L-Methionine → 2-Oxobutanoate + Ammonium + Methanethiol  (cytosol)
   Genes: WP_062756256.1

13. Metb1 (METB1), EC 2.5.1.48
   L-Cysteine + O Acetyl L homoserine → Acetate + L-Cystathionine + H+  (cytosol)
   Genes: JTI59_RS01470

14. Cystathionine g lyase (CYSTGL), EC 4.4.1.1
   L-Cystathionine + H2O → 2-Oxobutanoate + L-Cysteine + Ammonium  (cytosol)
   Genes: JTI59_RS01470

15. O-succinylhomoserine lyase (L-cysteine) (SHSL1), EC 2.5.1.48
   L-Cysteine + O-Succinyl-L-homoserine → L-Cystathionine + H+ + Succinate  (cytosol)
   Genes: JTI59_RS01470 or WP_062755798.1

16. Cystathionine b-lyase (CYSTL), EC 4.4.1.8
   L-Cystathionine + H2O → L-Homocysteine + Ammonium + Pyruvate  (cytosol)
   Genes: JTI59_RS05150

17. Homoserine O-succinyltransferase (HSST), EC 2.3.1.46
   L-Homoserine + Succinyl-CoA → CoA + O-Succinyl-L-homoserine  (cytosol)
   Genes: metA

18. O succinylhomoserine lyase  H2S (SHSL2), EC 2.5.1.-, 2.5.1.48
   Hydrogen sulfide + O-Succinyl-L-homoserine → L-Homocysteine + Succinate  (cytosol)
   Genes: JTI59_RS15475

19. O-succinylhomoserine lyase (H2S) (SHSL2r), EC 2.5.1.48
   Hydrogen sulfide + O-Succinyl-L-homoserine → H+ + L-Homocysteine + Succinate  (cytosol)
   Genes: JTI59_RS01470 or WP_062755798.1

20. O succinylhomoserine lyase  elimination   reversible (SHSL4r), EC 4.2.99.9
   H2O + O-Succinyl-L-homoserine → 2-Oxobutanoate + H+ + Ammonium + Succinate  (cytosol)
   Genes: JTI59_RS15475 or JTI59_RS01470